Organism: Bacteroides sp. D2
Category: Metabolite Pathway / Metabolic
Propagated by homology from SMP0002054

Summary:
Spermidine is formed from decarboxy-SAM and putrescine by catalyzing spermidine synthase (also knowns as polyamine aminopropyltransferase). The source of putrescine is transported from outside of cell by putrescine/spermidine ABC transporter. Decarboxy-SAM comes from S-Adenosylmethionine with catalyzation of adenosylmethionine decarboxylase and cofactors: pyruvic acid and magnesium. The other product of the aminopropyltransferase reaction is S-methyl-5'-thioadenosine (MTA), which can be recycled back to L-methionine in many organisms, but not in E. coli. Inhibition of E. coli adenosylmethionine decarboxylase by spermidine appears to be the most significant regulator of polyamine biosynthesis, probably limiting it when the intracellular spermidine concentration becomes excessive. In E. coli most intracellular spermidine is bound to nucleic acids and phospholipids. (EcoCyc)

Compounds and other labels in the diagram:
5'-Methylthioadenosine; Adenosine diphosphate; Adenosine triphosphate; Biotin; Carbon dioxide; Decarboxy-SAM; Hydrogen Ion; Phosphate; Putrescine; S-Adenosylmethionine; Spermidine; Water

Pathway: Spermidine Biosynthesis I (SMP0470728)